# Photosynthesis > photophosphorylation > ATP synthase complex

Organism: Eucalyptus grandis
Source: MapMan bin assignment (PLAZA 5.0)

Photosynthesis > photophosphorylation > ATP synthase complex > membrane CF0 subcomplex (2):
Eucgr.H02991, LOC104429083

Photosynthesis > photophosphorylation > ATP synthase complex > peripheral CF1 subcomplex (3):
LOC104448229, LOC104450797, LOC104445706

Photosynthesis > photophosphorylation > ATP synthase complex > assembly (3):
Eucgr.K01127, LOC104440706, LOC104441281

Identifier: 1.1.9
Parent bin: Photosynthesis > photophosphorylation
Child terms with annotated genes: Photosynthesis > photophosphorylation > ATP synthase complex > membrane CF0 subcomplex (2); Photosynthesis > photophosphorylation > ATP synthase complex > peripheral CF1 subcomplex (3); Photosynthesis > photophosphorylation > ATP synthase complex > assembly (3)
